Organism: Rattus norvegicus (translated from human by orthology)

Regulation collected from pathway and interaction resources:
Ilk activates [this gene product] [PhosphoNetworks, SPIKE, Wang; PMID 17145710]
Signalling regulators without a cited paper, each activates [this gene product]: A6HQ28, Akt1, Cdk7, Dyrk3, Wee1 [PhosphoNetworks, Wang]; Pdpk1 [Wang]
Ets1 regulates transcription of [this gene product] [HOCOMOCO, PAZAR, DoRothEA confidence C; PMID 20019798]
Binding partners, no direction known: Atn1 [HPRD, SPIKE; PMID 16713569, 17145710]; Atxn7 [InnateDB, Lit-BM-17; PMID 21078624]; Lrif1 [HPRD, SPIKE; PMID 16189514]

Target: Noc2l
Identifier: E9PTF3